# Cell cycle organisation > mitosis and meiosis > meiotic recombination > DNA strand exchange > RAD51c-XRCC3 accessory DSB repair heterodimer > component XRCC3

Organism: Tripterygium wilfordii
Source: MapMan bin assignment (PLAZA 5.0)

Genes assigned to this bin (1):
- TWI34G1409

Identifier: 13.3.5.4.3.2
Parent bin: Cell cycle organisation > mitosis and meiosis > meiotic recombination > DNA strand exchange > RAD51c-XRCC3 accessory DSB repair heterodimer
